Glycolysis in Hyphomonas atlantica

Class: Carbohydrate degradation. Proteins placed by automatic annotation (unreviewed entries).

Sub-pathway: D-glyceraldehyde 3-phosphate and glycerone phosphate from D-glucose
Step 2 of 4: glucose-6-phosphate isomerase (EC 5.3.1.9). Genes: pgi (HY36_04870, A0A059E0E5)
  alpha-D-glucose 6-phosphate = beta-D-fructose 6-phosphate [RHEA:11816]

Sub-pathway: D-glyceraldehyde 3-phosphate from glycerone phosphate
Step 1 of 1: triose-phosphate isomerase (EC 5.3.1.1). Genes: tpiA (HY36_07465, A0A059DYS4)
  D-glyceraldehyde 3-phosphate = dihydroxyacetone phosphate [RHEA:18585]

Sub-pathway: pyruvate from D-glyceraldehyde 3-phosphate
Step 2 of 5: phosphoglycerate kinase (EC 2.7.2.3). Genes: pgk (HY36_02535, A0A059ECF0)
  (2R)-3-phosphoglycerate + ATP = (2R)-3-phospho-glyceroyl phosphate + ADP [RHEA:14801]
Step 3 of 5: phosphoglycerate mutase (2,3-diphosphoglycerate-dependent) (EC 5.4.2.11); phosphoglycerate mutase (2,3-diphosphoglycerate-independent) (EC 5.4.2.12). Genes: gpmA (HY36_13245, A0A059E9G2)
  (2R)-2-phosphoglycerate = (2R)-3-phosphoglycerate [RHEA:15901]
Step 4 of 5: phosphopyruvate hydratase (EC 4.2.1.11). Genes: eno (HY36_11010, A0A059DX72)
  (2R)-2-phosphoglycerate = phosphoenolpyruvate + H2O [RHEA:10164]
Step 5 of 5: pyruvate kinase (EC 2.7.1.40). Genes: HY36_08180 (A0A059DYZ6)
  pyruvate + ATP = phosphoenolpyruvate + ADP + H(+) [RHEA:18157]

Not placed at a step:
Other members. Genes: HY36_02540 (A0A059EC59)
